# Oocyte meiosis - Malurus melanocephalus (red-backed fairy wren)
KEGG pathway mmea04114
Organism: Malurus melanocephalus (red-backed fairy wren) (Eukaryotes > Animals > Birds > Passeriformes)
Derived from the reference map by orthology, which does not show that the pathway is active here.
Class: Cellular Processes > Cell growth and death

Interactions and regulation (reference wiring, genes placed by orthology)
Key: -> activation, -| inhibition, => induced expression, =| repressed expression, --- binding, -+- dissociation, ..> indirect effect, -/- lost interaction, ... state change.
INS -> IGF1R
130585967 [IGF1] -> IGF1R
Progesterone is linked to PGR, AR and AURKA (relation type not given)
AURKA -> CPEB1 group (CPEB1, CPEB3, CPEB2, CPEB4) (phosphorylation)
PLK1 -> CPEB1 group (phosphorylation)
MOS -> MAP2K1 (phosphorylation)
MAP2K1 -> MAPK1 (phosphorylation)
MAPK1 -> RPS6KA3 group (RPS6KA3, RPS6KA2, RPS6KA1, RPS6KA6) (phosphorylation)
RPS6KA3 group -> BUB1 (phosphorylation)
BUB1 -> MAD2L1/MAD2L2/130575686 [MAD1]
BUB1 ..> SGO1
MAD2L1/MAD2L2/130575686 [MAD1] -| ANAPC1 group (ANAPC1, ANAPC2, CDC27, ANAPC4, ANAPC5, CDC16, ANAPC7, CDC23, ANAPC10, ANAPC11, CDC26, ANAPC13, ANAPC15, ANAPC16, 130587295 [APC7]) (phosphorylation)
SGO1 --- the complex of PPP2R5D group (PPP2R5D, PPP2R5A, PPP2R5C, PPP2R5E) + PPP2CB/PPP2CA
CALM1 group (CALM1, CALM2, CALML4, 130588221 [CALM]) -> PPP3CC group (PPP3CC, PPP3CA, PPP3CB, PPP3R1); CAMK2D group (CAMK2D, CAMK2A, CAMK2G, CAMK2B)
PPP3CC group -> the complex of ANAPC1 group + CDC20 (dephosphorylation)
the complex of ANAPC1 group + CDC20 -| PTTG1; 130572228 [CCNB1] (ubiquitination)
CAMK2D group -| FBXO43 (phosphorylation)
FBXO43 -| CDC20
the complex of RBX1/CUL1/SKP1 + FBXW11/BTRC -| FBXO5
FBXO5 -| CDC20
the complex of RBX1/CUL1/SKP1 + FBXW11/BTRC -| FBXO43
the complex of CCNE2/CCNE1 + CDK2 -| ANAPC1 group (phosphorylation)
PPP2CB/PPP2CA -> FBXO43 (dephosphorylation)
PLK1 -| FBXO43 (phosphorylation)
the complex of RBX1/CUL1/SKP1 + FBXW11/BTRC -| FBXO43
the complex of ANAPC1 group + CDC20 -| CCNB2 (ubiquitination)
the complex of CDK1 + CCNB2 -> SLK; CPEB1 group (phosphorylation)
SLK -> PLK1 (phosphorylation)
the complex of ANAPC1 group + CDC20 -| CCNB2; PTTG1 (ubiquitination)
the complex of 130572228 [CCNB1] + CDK1 -| FBXO43 (phosphorylation)

Genes
INS (130577075): insulin [K04526]
130585967: insulin-like growth factor I [K05459]
IGF1R (130578912): insulin-like growth factor 1 receptor isoform X1 [K05087; EC 2.7.10.1]
PGR (130576276): progesterone receptor [K08556]
AR (130582362): androgen receptor isoform X1 [K08557]
ADCY1 (130574316): adenylate cyclase type 1 [K08041; EC 4.6.1.1]
ADCY2 (130576265): adenylate cyclase type 2 [K08042; EC 4.6.1.1]
130586630: adenylate cyclase type 3-like [K08043; EC 4.6.1.1]
ADCY5 (130574988): adenylate cyclase type 5 [K08045; EC 4.6.1.1]
ADCY6 (130584143): adenylate cyclase type 6 [K08046; EC 4.6.1.1]
ADCY7 (130579119): adenylate cyclase type 7 [K08047; EC 4.6.1.1]
ADCY8 (130574389): adenylate cyclase type 8 [K08048; EC 4.6.1.1]
ADCY9 (130577218): adenylate cyclase type 9 isoform X1 [K08049; EC 4.6.1.1]
PRKACB (130578641): cAMP-dependent protein kinase catalytic subunit beta isoform X1 [K04345; EC 2.7.11.11]
AURKA (130582170): aurora kinase A [K11481; EC 2.7.11.1]
CPEB1 (130580927): cytoplasmic polyadenylation element-binding protein 1 isoform X1 [K02602]
CPEB3 (130582435): cytoplasmic polyadenylation element-binding protein 3 isoform X1 [K02602]
CPEB2 (130578388): cytoplasmic polyadenylation element-binding protein 2 isoform X1 [K02602]
CPEB4 (130583874): cytoplasmic polyadenylation element-binding protein 4 [K02602]
MOS (130573836): proto-oncogene serine/threonine-protein kinase mos [K04367; EC 2.7.11.1]
MAP2K1 (130577141): dual specificity mitogen-activated protein kinase kinase 1 [K04368; EC 2.7.12.2]
MAPK1 (130575269): mitogen-activated protein kinase 1 [K04371; EC 2.7.11.24]
RPS6KA3 (130586282): ribosomal protein S6 kinase alpha-3 [K04373; EC 2.7.11.1]
RPS6KA2 (130576147): ribosomal protein S6 kinase alpha-2 [K04373; EC 2.7.11.1]
RPS6KA1 (130583287): ribosomal protein S6 kinase alpha-1 [K04373; EC 2.7.11.1]
RPS6KA6 (130579402): ribosomal protein S6 kinase alpha-6 isoform X1 [K04373; EC 2.7.11.1]
YWHAQ (130576648): 14-3-3 protein theta [K16197]
YWHAB (130573465): 14-3-3 protein beta/alpha isoform X1 [K16197]
YWHAZ (130573687): 14-3-3 protein zeta/delta [K16197]
YWHAE (130586165): 14-3-3 protein epsilon [K06630]
YWHAG (130577768): 14-3-3 protein gamma [K16198]
YWHAH (130578048): 14-3-3 protein eta [K16198]
SPDYA (130584160): speedy protein A [K08694]
CDK1 (130574884): cyclin-dependent kinase 1 [K02087; EC 2.7.11.22, 2.7.11.23]
CDK2 (130586891): cyclin-dependent kinase 2 [K02206; EC 2.7.11.22]
MAPK11 (130580941): mitogen-activated protein kinase 11 isoform X1 [K04441; EC 2.7.11.24]
MAPK12 (130580960): mitogen-activated protein kinase 12 isoform X1 [K04441; EC 2.7.11.24]
MAPK13 (130584323): mitogen-activated protein kinase 13 [K04441; EC 2.7.11.24]
MAPK14 (130584324): mitogen-activated protein kinase 14 isoform X1 [K04441; EC 2.7.11.24]
PPP1CC (130580351): serine/threonine-protein phosphatase PP1-gamma catalytic subunit [K06269; EC 3.1.3.16]
PPP1CB (130576505): serine/threonine-protein phosphatase PP1-beta catalytic subunit [K06269; EC 3.1.3.16]
PPP1CA (130580061): serine/threonine-protein phosphatase PP1-alpha catalytic subunit [K06269; EC 3.1.3.16]
SLK (130581368): STE20-like serine/threonine-protein kinase isoform X1 [K08836; EC 2.7.11.1]
PLK1 (130576508): serine/threonine-protein kinase PLK1 [K06631; EC 2.7.11.21]
CCNB2 (130584516): G2/mitotic-specific cyclin-B2 [K21770]
RBX1 (130587945): E3 ubiquitin-protein ligase RBX1 [K03868; EC 2.3.2.32]
CUL1 (130584535): cullin-1 isoform X1 [K03347]
SKP1 (130576572): S-phase kinase-associated protein 1 [K03094]
FBXW11 (130581567): F-box/WD repeat-containing protein 11 isoform X1 [K03362]
BTRC (130581747): F-box/WD repeat-containing protein 1A isoform X1 [K03362]
FBXO5 (130584936): F-box only protein 5 [K10292]
ANAPC1 (130582837): anaphase-promoting complex subunit 1 [K03348]
ANAPC2 (130580698): anaphase-promoting complex subunit 2 [K03349]
CDC27 (130582469): cell division cycle protein 27 homolog isoform X1 [K03350]
ANAPC4 (130572983): anaphase-promoting complex subunit 4 [K03351]
ANAPC5 (130580357): anaphase-promoting complex subunit 5 [K03352]
CDC16 (130572195): cell division cycle protein 16 homolog isoform X1 [K03353]
ANAPC7 (130580346): anaphase-promoting complex subunit 7 [K03354]
130587295: anaphase-promoting complex subunit 7 [K03354]
CDC23 (130584355): cell division cycle protein 23 homolog [K03355]
ANAPC10 (130579482): anaphase-promoting complex subunit 10 [K03357]
ANAPC11 (130582001): anaphase-promoting complex subunit 11 isoform X1 [K03358]
CDC26 (130584743): anaphase-promoting complex subunit CDC26 [K03359]
ANAPC13 (130581497): anaphase-promoting complex subunit 13 [K12456]
ANAPC15 (130579880): anaphase-promoting complex subunit 15 [K25228]
ANAPC16 (130582431): anaphase-promoting complex subunit 16 [K25229]
CDC20 (130589329): cell division cycle protein 20 homolog isoform X1 [K03363]
FBXO43 (130573658): F-box only protein 43 [K10318]
PTTG1 (130584007): securin [K06635]
SMC1B (130583173): structural maintenance of chromosomes protein 1B isoform X1 [K06636]
SMC3 (130579046): structural maintenance of chromosomes protein 3 [K06669]
130572228: G2/mitotic-specific cyclin-B1-like [K05868]
BUB1 (130582853): mitotic checkpoint serine/threonine-protein kinase BUB1 [K02178; EC 2.7.11.1]
MAD2L1 (130586615): mitotic spindle assembly checkpoint protein MAD2A [K02537]
MAD2L2 (130583056): mitotic spindle assembly checkpoint protein MAD2B [K13728]
130575686: mitotic spindle assembly checkpoint protein MAD1-like [K06679]
CCNE2 (130576004): G1/S-specific cyclin-E2 [K06626]
CCNE1 (130577659): G1/S-specific cyclin-E1 [K06626]
SGO1 (130582775): shugoshin 1 [K11580]
PPP2R5D (130585781): serine/threonine-protein phosphatase 2A 56 kDa regulatory subunit delta isoform isoform X1 [K11584]
PPP2R5A (130573011): serine/threonine-protein phosphatase 2A 56 kDa regulatory subunit alpha isoform [K11584]
PPP2R5C (130573370): serine/threonine-protein phosphatase 2A 56 kDa regulatory subunit gamma isoform isoform X1 [K11584]
PPP2R5E (130584861): serine/threonine-protein phosphatase 2A 56 kDa regulatory subunit epsilon isoform isoform X1 [K11584]
PPP2CB (130585859): serine/threonine-protein phosphatase 2A catalytic subunit beta isoform [K04382; EC 3.1.3.16]
PPP2CA (130576568): serine/threonine-protein phosphatase 2A catalytic subunit alpha isoform [K04382; EC 3.1.3.16]
PLCZ1 (130582851): 1-phosphatidylinositol 4,5-bisphosphate phosphodiesterase zeta-1 [K05861; EC 3.1.4.11]
ITPR1 (130583956): inositol 1,4,5-trisphosphate receptor type 1 [K04958]
ITPR2 (130576119): inositol 1,4,5-trisphosphate receptor type 2 isoform X1 [K04959]
ITPR3 (130585047): inositol 1,4,5-trisphosphate receptor type 3 [K04960]
CALM1 (130576160): calmodulin-1 [K02183]
CALM2 (130576515): calmodulin-2 [K02183]
CALML4 (130577132): calmodulin-like protein 4 [K02183]
130588221: calmodulin, striated muscle-like [K02183]
PPP3CC (130584538): serine/threonine-protein phosphatase 2B catalytic subunit gamma isoform [K04348; EC 3.1.3.16]
PPP3CA (130584781): protein phosphatase 3 catalytic subunit alpha isoform X1 [K04348; EC 3.1.3.16]
PPP3CB (130579901): serine/threonine-protein phosphatase 2B catalytic subunit beta isoform isoform X1 [K04348; EC 3.1.3.16]
PPP3R1 (130583675): calcineurin subunit B type 1 isoform X1 [K06268]
CAMK2D (130581408): calcium/calmodulin-dependent protein kinase type II subunit delta isoform X1 [K04515; EC 2.7.11.17]
CAMK2A (130579349): calcium/calmodulin-dependent protein kinase type II subunit alpha [K04515; EC 2.7.11.17]
CAMK2G (130579898): calcium/calmodulin-dependent protein kinase type II subunit gamma [K04515; EC 2.7.11.17]
CAMK2B (130585268): calcium/calmodulin-dependent protein kinase type II subunit beta [K04515; EC 2.7.11.17]
